A KEGG organism pathway
Organism: Pseudomonas fuscovaginae (Prokaryotes > Bacteria > other Gammaproteobacteria > Pseudomonas)
The steps and any description are KEGG's general ones. This genome's genes are matched to them by orthology.
Only part of this genome's gene assignments is listed here.

Reactions
Homogentisate => 4-Maleylacetoacetate. Homogentisate + Oxygen <=> 4-Maleylacetoacetate (R02519, EC 1.13.11.5). Catalysed by homogentisate 1,2-dioxygenase: hmgA (NLK61_18495).
4-Maleylacetoacetate <=> 4-Fumarylacetoacetate (R03181, EC 5.2.1.2). Catalysed by maleylacetoacetate isomerase: maiA (NLK61_18505).
4-Fumarylacetoacetate => Fumarate + Acetoacetate. Acetoacetate + Fumarate <=> 4-Fumarylacetoacetate + H2O (R01364, EC 3.7.1.2). Catalysed by fumarylacetoacetase: fahA (NLK61_18500).
Acrylonitrile => Acrylamide. Acrylamide <=> Acrylonitrile + H2O (R05379, EC 4.2.1.84). Catalysed by nitrile hydratase subunit alpha: nthA (NLK61_05735); nitrile hydratase subunit beta: nthB (NLK61_05740).
Acrylamide => Acrylic acid. Acrylic acid + Ammonia <=> Acrylamide + H2O (R05551, EC 3.5.1.4). Catalysed by amidase: NLK61_01400.
Phenylacetonitrile => 2-Phenylacetamide. Phenylacetonitrile + H2O <=> 2-Phenylacetamide (R07854, EC 4.2.1.84). Catalysed by nitrile hydratase subunit alpha: nthA; nitrile hydratase subunit beta: nthB.
2-Phenylacetamide => Phenylacetic acid. 2-Phenylacetamide + H2O <=> Phenylacetic acid + Ammonia (R02540, EC 3.5.1.4). Catalysed by amidase: NLK61_01400.

Name of this pathway: Styrene degradation - Pseudomonas fuscovaginae
KEGG pathway pfuv00643
Class: Metabolism > Xenobiotics biodegradation and metabolism
